# Solute transport > carrier-mediated transport > OPT family > iron chelator transporter (YSL)

Organism: Lotus japonicus
Source: MapMan bin assignment (MapMan store resource 543)

Genes assigned to this bin (9):
- lotjagi1g1v0292600
- lotjagi1g1v0627200
- lotjagi2g1v0179200
- lotjagi2g1v0179400
- lotjagi2g1v0208000
- lotjagi2g1v0208100
- lotjagi5g1v0014500
- lotjagi5g1v0200000
- lotjagi6g1v0048100

Identifier: 24.2.10.1
Parent bin: Solute transport > carrier-mediated transport > OPT family
